Pathway: Nicotinate and nicotinamide metabolism - Mycobacterium xenopi
KEGG pathway mxe00760
Organism: Mycobacterium xenopi (Prokaryotes > Bacteria > Actinomycetota > Mycobacterium)
Derived from the reference map by orthology, which does not show that the pathway is active here.
Class: Metabolism > Metabolism of cofactors and vitamins

NAD biosynthesis, aspartate => quinolinate => NAD (module M00115, partly present):
(1) L-Aspartate => Iminoaspartate. L-Aspartate + Oxygen <=> Iminoaspartate + Hydrogen peroxide (R00481, EC 1.4.3.16). Catalysed by L-aspartate oxidase: nadB (MYXE_27750).
(2) Iminoaspartate => Quinolinate. Quinolinate + 2 H2O + Orthophosphate <=> Iminoaspartate + Glycerone phosphate (R04292, EC 2.5.1.72). Catalysed by quinolinate synthase: nadA (MYXE_27760).
(3) Quinolinate => Nicotinate D-ribonucleotide. Reaction R03348. No gene is listed for this step.
(4) Nicotinate D-ribonucleotide <=> Deamino-NAD+. ATP + Nicotinate D-ribonucleotide <=> Diphosphate + Deamino-NAD+ (R03005, EC 2.7.7.18). Catalysed by nicotinate-nucleotide adenylyltransferase: MYXE_18350.
(5) Deamino-NAD+ => NAD+. ATP + Deamino-NAD+ + L-Glutamine + H2O <=> AMP + Diphosphate + NAD+ + L-Glutamate (R00257, EC 6.3.5.1). Catalysed by NAD+ synthase (glutamine-hydrolysing): nadE (MYXE_18280).

Further reactions:
* Succinate semialdehyde => Succinate. Succinate semialdehyde + NAD+ + H2O <=> Succinate + NADH + H+ (R00713, EC 1.2.1.16). Catalysed by succinate-semialdehyde dehydrogenase / glutarate-semialdehyde dehydrogenase: gabD1 (MYXE_46310).
* Succinate semialdehyde => Succinate. Succinate semialdehyde + NADP+ + H2O <=> Succinate + NADPH + H+ (R00714, EC 1.2.1.16, 1.2.1.79). Catalysed by succinate-semialdehyde dehydrogenase / glutarate-semialdehyde dehydrogenase: gabD1.
* Nicotinate D-ribonucleotide <=> Nicotinate. Nicotinate D-ribonucleotide + Diphosphate + ADP + Orthophosphate <=> Nicotinate + 5-Phospho-alpha-D-ribose 1-diphosphate + ATP + H2O + H+ (R01724, EC 6.3.4.21). Catalysed by nicotinate phosphoribosyltransferase: pncB1 (MYXE_16580).
* Nicotinate D-ribonucleoside <=> Nicotinate. Nicotinate D-ribonucleoside + Orthophosphate <=> Nicotinate + alpha-D-Ribose 1-phosphate + H+ (R02295, EC 2.4.2.1). Catalysed by purine-nucleoside phosphorylase: punA (MYXE_37780).
* Deamino-NAD+ => Nicotinate D-ribonucleotide. Deamino-NAD+ + H2O <=> AMP + Nicotinate D-ribonucleotide (R03004, EC 3.6.1.22, 3.6.1.9). Catalysed by NAD+ diphosphatase: nudC (MYXE_36320); nucleoside triphosphate diphosphatase: mazG (MYXE_13260).
* Nicotinamide => Nicotinate. Nicotinamide + H2O <=> Nicotinate + Ammonia (R01268, EC 3.5.1.19). Catalysed by nicotinamidase/pyrazinamidase: pncA (MYXE_23830).
* NAD+ => Nicotinamide D-ribonucleotide. NAD+ + H2O <=> AMP + Nicotinamide D-ribonucleotide (R00103, EC 3.6.1.22, 3.6.1.9). Catalysed by NAD+ diphosphatase: nudC; nucleoside triphosphate diphosphatase: mazG.
* Nicotinamide D-ribonucleotide <=> NAD+. ATP + Nicotinamide D-ribonucleotide <=> Diphosphate + NAD+ (R00137, EC 2.7.7.18). Catalysed by nicotinate-nucleotide adenylyltransferase: MYXE_18350.
* NAD+ => NADP+. ATP + NAD+ <=> ADP + NADP+ (R00104, EC 2.7.1.23). Catalysed by NAD+ kinase: ppnK (MYXE_26710).
* NAD+ => Nicotinamide. NAD+ + Histone N6-acetyl-L-lysine + H2O <=> Nicotinamide + Histone-L-lysine + O-Acetyl-ADP-ribose + H+ (R10633, EC 2.3.1.286). Catalysed by NAD-dependent protein deacetylase/lipoamidase: cobB_1 (MYXE_14640).
* NAD+ => Nicotinamide. NAD+ + Protein N6-acetyl-L-lysine + H2O <=> Nicotinamide + Protein lysine + O-Acetyl-ADP-ribose + H+ (R10634, EC 2.3.1.286). Catalysed by NAD-dependent protein deacetylase/lipoamidase: cobB_1.
* NAD+ <=> NADP+. NADPH + NAD+ + H+ <=> NADP+ + NADH + H+ (R13176, EC 7.1.1.1). Catalysed by proton-translocating NAD(P)+ transhydrogenase subunit alpha: pntAb (MYXE_47460), pntAa (MYXE_47470); proton-translocating NAD(P)+ transhydrogenase subunit beta: pntB (MYXE_47450).
* Nicotinamide-beta-riboside <=> Nicotinamide. Nicotinamide-beta-riboside + Orthophosphate <=> Nicotinamide + alpha-D-Ribose 1-phosphate (R02294, EC 2.4.2.1). Catalysed by purine-nucleoside phosphorylase: punA.
